Organism: Myotis davidii. Proteins placed by automatic annotation (unreviewed entries).

Sub-pathway: CDP-diacylglycerol from sn-glycerol 3-phosphate
Step 3 of 3: phosphatidate cytidylyltransferase (EC 2.7.7.41). Genes: MDA_GLEAN10023745 (L5M9F5)
  a 1,2-diacyl-sn-glycero-3-phosphate + CTP + H(+) = a CDP-1,2-diacyl-sn-glycerol + diphosphate [RHEA:16229]
Step 3 of 3: phosphatidate cytidylyltransferase (EC 2.7.7.41). Genes: MDA_GLEAN10025037 (L5M7G8)
  a 1,2-diacyl-sn-glycero-3-phosphate + CTP + H(+) = a CDP-1,2-diacyl-sn-glycerol + diphosphate [RHEA:16229]
  1-octadecanoyl-2-(9Z,12Z-octadecadienoyl)-sn-glycero-3-phosphate + CTP + H(+) = 1-octadecanoyl-2-(9Z,12Z-octadecadienoyl)-sn-glycero-3-cytidine-5'-diphosphate + diphosphate [RHEA:45660]
  1-hexadecanoyl-2-(5Z,8Z,11Z,14Z-eicosatetraenoyl)-sn-glycero-3-phosphate + CTP + H(+) = 1-hexadecanoyl-2-(5Z,8Z,11Z,14Z-eicosatetraenoyl)-sn-glycero-3-cytidine-5'-diphosphate + diphosphate [RHEA:45652]
  1,2-di-(9Z-octadecenoyl)-sn-glycero-3-phosphate + CTP + H(+) = 1,2-di-(9Z-octadecenoyl)-sn-glycero-3-cytidine-5'-diphosphate + diphosphate [RHEA:45676]
  1-octadecanoyl-2-(9Z-octadecenoyl)-sn-glycero-3-phosphate + CTP + H(+) = 1-octadecanoyl-2-(9Z-octadecenoyl)-sn-glycero-3-cytidine-5'-diphosphate + diphosphate [RHEA:45664]
  1,2-di-(9Z,12Z-octadecadienoyl)-sn-glycero-3-phosphate + CTP + H(+) = 1,2-di-(9Z,12Z-octadecadienoyl)-sn-glycero-3-cytidine-5'-diphosphate + diphosphate [RHEA:45672]
  1-octadecanoyl-2-(4Z,7Z,10Z,13Z,16Z,19Z-docosahexaenoyl)-sn-glycero-3-phosphate + CTP + H(+) = 1-octadecanoyl-2-(4Z,7Z,10Z,13Z,16Z,19Z-docosahexaenoyl)-sn-glycero-3-cytidine-5'-diphosphate + diphosphate [RHEA:45668]
  1-octadecanoyl-2-(5Z,8Z,11Z,14Z-eicosatetraenoyl)-sn-glycero-3-phosphate + CTP + H(+) = 1-octadecanoyl-2-(5Z,8Z,11Z,14Z-eicosatetraenoyl)-sn-glycero-3-cytidine-5'-diphosphate + diphosphate [RHEA:45648]
  1,2-di-(5Z,8Z,11Z,14Z)-eicosatetraenoyl-sn-glycero-3-phosphate + CTP + H(+) = 1,2-di-(5Z,8Z,11Z,14Z-eicosatetraenoyl)-sn-glycero-3-cytidine-5'-diphosphate + diphosphate [RHEA:45656]
Step 3 of 3: phosphatidate cytidylyltransferase (EC 2.7.7.41). Genes: MDA_GLEAN10011403 (L5LKQ9)
  a 1,2-diacyl-sn-glycero-3-phosphate + CTP + H(+) = a CDP-1,2-diacyl-sn-glycerol + diphosphate [RHEA:16229]
  1,2-di-(9Z-octadecenoyl)-sn-glycero-3-phosphate + CTP + H(+) = 1,2-di-(9Z-octadecenoyl)-sn-glycero-3-cytidine-5'-diphosphate + diphosphate [RHEA:45676]
  1-hexadecanoyl-2-(5Z,8Z,11Z,14Z-eicosatetraenoyl)-sn-glycero-3-phosphate + CTP + H(+) = 1-hexadecanoyl-2-(5Z,8Z,11Z,14Z-eicosatetraenoyl)-sn-glycero-3-cytidine-5'-diphosphate + diphosphate [RHEA:45652]
  1-octadecanoyl-2-(9Z,12Z-octadecadienoyl)-sn-glycero-3-phosphate + CTP + H(+) = 1-octadecanoyl-2-(9Z,12Z-octadecadienoyl)-sn-glycero-3-cytidine-5'-diphosphate + diphosphate [RHEA:45660]
  1-octadecanoyl-2-(5Z,8Z,11Z,14Z-eicosatetraenoyl)-sn-glycero-3-phosphate + CTP + H(+) = 1-octadecanoyl-2-(5Z,8Z,11Z,14Z-eicosatetraenoyl)-sn-glycero-3-cytidine-5'-diphosphate + diphosphate [RHEA:45648]
  1-octadecanoyl-2-(9Z-octadecenoyl)-sn-glycero-3-phosphate + CTP + H(+) = 1-octadecanoyl-2-(9Z-octadecenoyl)-sn-glycero-3-cytidine-5'-diphosphate + diphosphate [RHEA:45664]
  1,2-di-(5Z,8Z,11Z,14Z)-eicosatetraenoyl-sn-glycero-3-phosphate + CTP + H(+) = 1,2-di-(5Z,8Z,11Z,14Z-eicosatetraenoyl)-sn-glycero-3-cytidine-5'-diphosphate + diphosphate [RHEA:45656]
  1-octadecanoyl-2-(4Z,7Z,10Z,13Z,16Z,19Z-docosahexaenoyl)-sn-glycero-3-phosphate + CTP + H(+) = 1-octadecanoyl-2-(4Z,7Z,10Z,13Z,16Z,19Z-docosahexaenoyl)-sn-glycero-3-cytidine-5'-diphosphate + diphosphate [RHEA:45668]
  1,2-di-(9Z,12Z-octadecadienoyl)-sn-glycero-3-phosphate + CTP + H(+) = 1,2-di-(9Z,12Z-octadecadienoyl)-sn-glycero-3-cytidine-5'-diphosphate + diphosphate [RHEA:45672]

Pathway: CDP-diacylglycerol biosynthesis (phospholipid metabolism) in Myotis davidii.
